# RNA biosynthesis > RNA polymerase II-dependent transcription > transcription elongation > PAF1C transcription initiation and elongation complex > component VIP6/CTR9

Organism: Elaeis guineensis
Source: MapMan bin assignment (PLAZA 5.0)

Genes assigned to this bin (1):
- p5.00_sc00856_p0001

Identifier: 15.3.5.1.4
Parent bin: RNA biosynthesis > RNA polymerase II-dependent transcription > transcription elongation > PAF1C transcription initiation and elongation complex
